Hydrogen sulfide biosynthesis in Pseudomonas laurentiana

Class: Sulfur metabolism. Proteins placed by automatic annotation (unreviewed entries).

Sub-pathway: sulfite from sulfate
Step 1 of 3: sulfate adenylyltransferase (EC 2.7.7.4). Genes: cysD (G3O07_01880, A0A6I5RKZ4), cysN (G3O07_01875, A0A6I5RLR1), cysD (G3O07_03320, A0A6I5RLY9)
  sulfate + ATP + H(+) = adenosine 5'-phosphosulfate + diphosphate [RHEA:18133]
Step 1 of 3: sulfate adenylyltransferase (EC 2.7.7.4); adenylyl-sulfate kinase (EC 2.7.1.25). Genes: cysN (G3O07_03325, A0A6I5RN08)
  sulfate + ATP + H(+) = adenosine 5'-phosphosulfate + diphosphate [RHEA:18133]
  adenosine 5'-phosphosulfate + ATP = 3'-phosphoadenylyl sulfate + ADP + H(+) [RHEA:24152]
